AMP biosynthesis via salvage pathway in Paracoccus sulfuroxidans

Class: Purine metabolism. Proteins placed by automatic annotation (unreviewed entries).

Sub-pathway: AMP from ADP
Step 1 of 1: adenylate kinase (EC 2.7.4.3). Genes: adk (IQ24_00996, A0A562NUB5)
  AMP + ATP = 2 ADP [RHEA:12973]

Sub-pathway: AMP from adenine
Step 1 of 1: adenine phosphoribosyltransferase (EC 2.4.2.7). Genes: apt (IQ24_00018, A0A562P099)
  AMP + diphosphate = 5-phospho-alpha-D-ribose 1-diphosphate + adenine [RHEA:16609]
